Organism: Skermania piniformis DSM 43998, genome GCF_019285775.1 (Actinomycetota); 11 of 11 orthologous groups of one pathway present.

- MurA, UDP-N-acetylglucosamine enolpyruvyl transferase (COG0766; EC 2.5.1.7): KV203_RS05065 (WP_066468337.1, 418 aa)
- MurB, UDP-N-acetylmuramate dehydrogenase (COG0812; 1.3.1.98): KV203_RS02755 (WP_246600515.1, 371 aa)
- MurC, UDP-N-acetylmuramate-alanine ligase (COG0773; EC 6.3.2.8): KV203_RS07050 (WP_066473291.1, 476 aa)
- MurD, UDP-N-acetylmuramoylalanine-D-glutamate ligase (COG0771; EC 6.3.2.9): KV203_RS07040 (WP_066473122.1, 499 aa)
- MurE, UDP-N-acetylmuramyl tripeptide synthase (COG0769; EC 6.3.2.13): KV203_RS01610 (WP_066466970.1, 418 aa), KV203_RS07025 (WP_083530239.1, 508 aa)
- MurF, UDP-N-acetylmuramyl pentapeptide synthase (COG0770; EC 6.3.2.10): KV203_RS07030 (WP_066473118.1, 508 aa)
- Rfe, UDP-N-acetylmuramyl pentapeptide phosphotransferase/UDP-N-acetylglucosamine-1-phosphate transferase (COG0472; EC 2.7.8.13): KV203_RS04995 (WP_066468357.1, 381 aa), KV203_RS07035 (WP_066473120.1, 359 aa)
- MurG, UDP-N-acetylglucosamine:LPS N-acetylglucosamine transferase (COG0707; EC 2.4.1.227): KV203_RS07045 (WP_246600666.1, 370 aa)
- MurI, Glutamate racemase (COG0796; EC 5.1.1.3): KV203_RS03655 (WP_066466661.1, 252 aa)
- DdlA, D-alanine-D-alanine ligase (COG1181; EC 6.3.2.4): KV203_RS12360 (WP_246600134.1, 366 aa)
- Alr, Alanine racemase (COG0787; EC 5.1.1.1): KV203_RS04320 (WP_246600554.1, 385 aa)

Pathway or system: Mureine biosynthesis.
